# Pinene, camphor and geraniol degradation - Zunongwangia profunda
KEGG pathway zpr00907
Organism: Zunongwangia profunda (Prokaryotes > Bacteria > Bacteroidota > Zunongwangia)
The steps and any description are KEGG's general ones. This genome's genes are matched to them by orthology.
Class: Metabolism > Metabolism of terpenoids and polyketides

Reactions
- 3-Hydroxy-3-(4-methylpent-3-en-1-yl)glutaryl-CoA => 7-Methyl-3-oxo-6-octenoyl-CoA. 3-Hydroxy-3-(4-methylpent-3-en-1-yl)glutaryl-CoA <=> 7-Methyl-3-oxo-6-octenoyl-CoA + Acetate (R08090, EC 4.1.3.4). Catalysed by hydroxymethylglutaryl-CoA lyase: ZPR_0863.
- 7-Methyl-3-oxo-6-octenoyl-CoA => 5-Methylhex-4-enoyl-CoA. 7-Methyl-3-oxo-6-octenoyl-CoA + CoA <=> 5-Methylhex-4-enoyl-CoA + Acetyl-CoA (R08091, EC 2.3.1.16). Catalysed by acetyl-CoA acyltransferase: ZPR_2468.
- 5-Methyl-3-oxo-4-hexenoyl-CoA => 3-Methylcrotonyl-CoA. 5-Methyl-3-oxo-4-hexenoyl-CoA + CoA <=> 3-Methylcrotonyl-CoA + Acetyl-CoA (R08095, EC 2.3.1.16). Catalysed by acetyl-CoA acyltransferase: ZPR_2468.
